EMBL GEMs Mycobacterium malmesburyense WCM 7299: Pyruvate metabolism
Organism: Mycobacterium malmesburyense WCM 7299
13 reactions and 17 genes.
The model file names no subsystems; reactions are grouped by the subsystem or pathway that their identifiers have in BiGG, VMH, KEGG or MetaCyc, so a group may be only a fragment of its pathway.

1. Acetate kinase, EC 2.7.2.15
   Acetate + ATP <=> Acetyl phosphate + ADP  (cytosol)
   Genes: WP_090340746.1

2. Phosphotransacetylase, EC 2.3.1.8
   Acetyl-CoA + Phosphate <=> Acetyl phosphate + Coenzyme A  (cytosol)
   Genes: WP_090340747.1

3. Acetyl-CoA synthetase, EC 6.2.1.1
   Acetate + ATP + Coenzyme A => Acetyl-CoA + AMP + Diphosphate  (cytosol)
   Genes: WP_090340235.1 or WP_090342366.1 or WP_090343099.1 or (WP_090342222.1 and WP_090343099.1)

4. Acetaldehyde dehydrogenase (acetylating), EC 1.2.1.10
   Acetaldehyde + Coenzyme A + Nicotinamide adenine dinucleotide <=> Acetyl-CoA + H+ + Nicotinamide adenine dinucleotide - reduced  (cytosol)
   Genes: WP_090340130.1

5. Aldose reductase (acetol)
   Acetol + H+ + Nicotinamide adenine dinucleotide phosphate - reduced => (S)-Propane-1,2-diol + Nicotinamide adenine dinucleotide phosphate  (cytosol)

6. (S)-Malate:(acceptor) oxidoreductase, EC 1.1.5.4
   Flavin adenine dinucleotide oxidized + L-Malate => Flavin adenine dinucleotide reduced + Oxaloacetate  (cytosol)
   Genes: WP_090343678.1

7. D-Lactaldehyde NAD+ oxidoreductase (glutathione-formylating)
   Reduced glutathione + D-Lactaldehyde + Nicotinamide adenine dinucleotide <=> H+ + (R)-S-Lactoylglutathione + Nicotinamide adenine dinucleotide - reduced  (cytosol)
   Genes: WP_090339256.1 or WP_090341831.1 or WP_090344512.1

8. D-lactate dehydrogenase, EC 1.1.1.28
   D-Lactate + Nicotinamide adenine dinucleotide <=> H+ + Nicotinamide adenine dinucleotide - reduced + Pyruvate  (cytosol)

9. Pyruvate Oxidase (2)
   H+ + H2O + 1.5 O2 + Phosphate + Pyruvate => Acetyl phosphate + CO2 + 2 Hydrogen peroxide  (cytosol)
   Genes: WP_090342924.1

10. Pyruvate decarboxylase, EC 4.1.1.1
   H+ + Pyruvate => Acetaldehyde + CO2  (cytosol)
   Genes: WP_090346421.1

11. Alcohol dehydrogenase  reverse rxn  acetaldehyde   ethanol, EC 1.1.1.71
   Acetaldehyde + H+ + Nicotinamide adenine dinucleotide - reduced => Ethanol + Nicotinamide adenine dinucleotide  (cytosol)
   Genes: WP_090340786.1 or WP_090342059.1

12. Alcohol dehydrogenase (ethanol), EC 1.1.1.71
   Ethanol + Nicotinamide adenine dinucleotide <=> Acetaldehyde + H+ + Nicotinamide adenine dinucleotide - reduced  (cytosol)
   Genes: WP_090339256.1 or WP_090340162.1 or WP_090340786.1 or WP_090342059.1

13. L LACD
   L-Lactate + 2 Ferricytochrome c => Pyruvate + 2 Ferrocytochrome c C42H53FeN8O6S2  (cytosol)
   Genes: WP_090339573.1